Organism: Desulfitobacterium hafniense DCB-2. Proteins placed by automatic annotation (unreviewed entries).

Sub-pathway: prephenate from chorismate
Step 1 of 1: chorismate mutase (EC 5.4.99.5). Genes: Dhaf_3395 (B8FPI1)
  chorismate = prephenate [RHEA:13897]

Pathway: prephenate biosynthesis (metabolic intermediate biosynthesis) in Desulfitobacterium hafniense DCB-2.
